Organism: Vavraia culicis subsp. floridensis. Proteins placed by automatic annotation (unreviewed entries).

Member: tRNA carboxymethyluridine synthase (EC 2.3.1.311). Genes: VCUG_01591 (L2GUE0)
  uridine(34) in tRNA + acetyl-CoA + S-adenosyl-L-methionine + H2O = 5-(carboxymethyl)uridine(34) in tRNA + 5'-deoxyadenosine + L-methionine + CoA + 2 H(+) [RHEA:61020]
Other members. Genes: VCUG_00676 (L2GW26), VCUG_00058 (L2GXV1), VCUG_00139 (L2GYE0)

Pathway: 5-methoxycarbonylmethyl-2-thiouridine-tRNA biosynthesis (trna modification) in Vavraia culicis subsp. floridensis.
